Organism: Mus musculus (translated from human by orthology)
Evidence: text mining, prediction, high-throughput screens or automatic expansion of pathway diagrams; not curated as such by hand

Text-mined or predicted regulation:
Transcription factors without a cited paper, each regulates transcription of [this gene product]: Ets1, Hnf4a [PAZAR, DoRothEA confidence D]

Target: Xaf1
Identifier: Q5NBU8
Protein name: XIAP-associated factor 1